MTFMT
Organism: Homo sapiens

Predicted complexes listed under this subunit:
- CD72, TRUB1, MTFMT [hu.MAP3]
- TRUB1, MTFMT, NOSIP [hu.MAP2]
- TRUB1, MTFMT [hu.MAP2, hu.MAP3]
- SIGLEC16, CD72, TRUB1, MTFMT, SIGLEC10 [hu.MAP3]